# Porphyrin metabolism - Nostocoides sp. HKS02
KEGG pathway teh00860
Organism: Nostocoides sp. HKS02 (Prokaryotes > Bacteria > Actinomycetota > Nostocoides)
The steps and any description are KEGG's general ones. This genome's genes are matched to them by orthology.
Class: Metabolism > Metabolism of cofactors and vitamins

Heme biosynthesis, bacteria, glutamyl-tRNA => coproporphyrin III => heme (module M00926, complete in this genome):
1) L-Glutamyl-tRNA(Glu) => (S)-4-Amino-5-oxopentanoate. L-Glutamyl-tRNA(Glu) + NADPH + H+ <=> (S)-4-Amino-5-oxopentanoate + tRNA(Glu) + NADP+ (R04109, EC 1.2.1.70). Catalysed by glutamyl-tRNA reductase: GKE56_11060.
2) (S)-4-Amino-5-oxopentanoate => 5-Aminolevulinate. 5-Aminolevulinate <=> (S)-4-Amino-5-oxopentanoate (R02272, EC 5.4.3.8). Catalysed by glutamate-1-semialdehyde 2,1-aminomutase: hemL (GKE56_11030).
3) 5-Aminolevulinate => Porphobilinogen. 2 5-Aminolevulinate <=> Porphobilinogen + 2 H2O (R00036, EC 4.2.1.24). Catalysed by porphobilinogen synthase: hemB (GKE56_11045).
4) Porphobilinogen => Hydroxymethylbilane. 4 Porphobilinogen + H2O <=> Hydroxymethylbilane + 4 Ammonia (R00084, EC 2.5.1.61). Catalysed by hydroxymethylbilane synthase: hemC (GKE56_11055).
5) Hydroxymethylbilane => Uroporphyrinogen III. Hydroxymethylbilane <=> Uroporphyrinogen III + H2O (R03165, EC 4.2.1.75). Catalysed by uroporphyrinogen-III synthase: GKE56_01700; uroporphyrinogen III methyltransferase / synthase: GKE56_11050.
6) Uroporphyrinogen III => Coproporphyrinogen III. Uroporphyrinogen III <=> Coproporphyrinogen III + 4 CO2 (R03197, EC 4.1.1.37). Catalysed by uroporphyrinogen decarboxylase: hemE (GKE56_06045).
7) Coproporphyrinogen III => Coproporphyrin III. Coproporphyrinogen III + 3 Oxygen <=> Coproporphyrin III + 3 Hydrogen peroxide (R04178, EC 1.3.3.15). Catalysed by protoporphyrinogen/coproporphyrinogen III oxidase: hemG (GKE56_06035).
8) Coproporphyrin III => Fe-coproporphyrin III. Fe-coproporphyrin III + 2 H+ <=> Coproporphyrin III + Fe2+ (R11329, EC 4.99.1.9). Catalysed by protoporphyrin/coproporphyrin ferrochelatase: GKE56_06165.
9) Fe-coproporphyrin III => Heme. Fe-coproporphyrin III + 2 Hydrogen peroxide <=> Heme + 2 CO2 + 4 H2O (R11522, EC 1.3.98.5). Catalysed by hydrogen peroxide-dependent heme synthase: GKE56_06030.

Siroheme biosynthesis, glutamyl-tRNA => siroheme (module M00846, complete in this genome):
1) L-Glutamyl-tRNA(Glu) => (S)-4-Amino-5-oxopentanoate. Reaction R04109 (GKE56_11060), as in step 1 of module M00926.
2) (S)-4-Amino-5-oxopentanoate => 5-Aminolevulinate. Reaction R02272 (hemL), as in step 2 of module M00926.
3) 5-Aminolevulinate => Porphobilinogen. Reaction R00036 (hemB), as in step 3 of module M00926.
4) Porphobilinogen => Hydroxymethylbilane. Reaction R00084 (hemC), as in step 4 of module M00926.
5) Hydroxymethylbilane => Uroporphyrinogen III. Reaction R03165 (GKE56_01700, GKE56_11050), as in step 5 of module M00926.
6) Uroporphyrinogen III => Precorrin 2. 2 S-Adenosyl-L-methionine + Uroporphyrinogen III <=> 2 S-Adenosyl-L-homocysteine + Precorrin 2 (R03194, EC 2.1.1.107). Catalysed by uroporphyrin-III C-methyltransferase / precorrin-2 dehydrogenase / sirohydrochlorin ferrochelatase: cobA (GKE56_04210); uroporphyrin-III C-methyltransferase: cobA (GKE56_09845); uroporphyrinogen III methyltransferase / synthase: GKE56_11050.
7) Precorrin 2 => Sirohydrochlorin. Precorrin 2 + NAD+ <=> Sirohydrochlorin + NADH + H+ (R03947, EC 1.3.1.76). Catalysed by uroporphyrin-III C-methyltransferase / precorrin-2 dehydrogenase / sirohydrochlorin ferrochelatase: cobA.
8) Sirohydrochlorin => Siroheme. Siroheme + 2 H+ <=> Fe2+ + Sirohydrochlorin (R02864, EC 4.99.1.4). Catalysed by uroporphyrin-III C-methyltransferase / precorrin-2 dehydrogenase / sirohydrochlorin ferrochelatase: cobA.

Cobalamin biosynthesis, aerobic, uroporphyrinogen III => precorrin 2 => cobyrinate a,c-diamide (module M00925, partly present):
1) Uroporphyrinogen III => Precorrin 2. Reaction R03194 (cobA, GKE56_11050), as in step 6 of module M00846.
2) Precorrin 2 => Precorrin 3A. S-Adenosyl-L-methionine + Precorrin 2 <=> S-Adenosyl-L-homocysteine + Precorrin 3A + H+ (R03948, EC 2.1.1.130). Catalysed by precorrin-2 C20-methyltransferase / precorrin-3B C17-methyltransferase: GKE56_09805.
3) Precorrin 3A => Precorrin 3B. Precorrin 3A + Oxygen + NADH + H+ <=> Precorrin 3B + NAD+ + H2O (R05217, EC 1.14.13.83). Catalysed by precorrin-3B synthase: GKE56_09795.
4) Precorrin 3B => Precorrin 4. S-Adenosyl-L-methionine + Precorrin 3B <=> S-Adenosyl-L-homocysteine + Precorrin 4 (R05180, EC 2.1.1.131). Catalysed by precorrin-2 C20-methyltransferase / precorrin-3B C17-methyltransferase: GKE56_09805.
5) Precorrin 4 => Precorrin 5. S-Adenosyl-L-methionine + Precorrin 4 <=> S-Adenosyl-L-homocysteine + Precorrin 5 (R05181, EC 2.1.1.133). Catalysed by precorrin-4/cobalt-precorrin-4 C11-methyltransferase: cobM (GKE56_09815).
6) Precorrin 5 => Precorrin 6X. Precorrin 6X + Acetate + S-Adenosyl-L-homocysteine <=> Precorrin 5 + S-Adenosyl-L-methionine + H2O (R05219, EC 2.1.1.152). Catalysed by precorrin-6A synthase: GKE56_09785.
7) Precorrin 6X => Precorrin 6Y. Precorrin 6Y + NADP+ <=> Precorrin 6X + NADPH + H+ (R05150, EC 1.3.1.54). Catalysed by precorrin-6A/cobalt-precorrin-6A reductase: GKE56_09870.
8) Precorrin 6Y => Precorrin 8X. 2 S-Adenosyl-L-methionine + Precorrin 6Y <=> 2 S-Adenosyl-L-homocysteine + Precorrin 8X + CO2 (R05149, EC 2.1.1.132). Catalysed by precorrin-6B C5,15-methyltransferase / cobalt-precorrin-6B C5,C15-methyltransferase: cbiE (GKE56_09820).
9) Precorrin 8X <=> Hydrogenobyrinate (R05177, EC 5.4.99.61). Catalysed by precorrin-8X/cobalt-precorrin-8 methylmutase: GKE56_09800.
10) Hydrogenobyrinate => Hydrogenobyrinate a,c diamide. Hydrogenobyrinate + 2 L-Glutamine + 2 ATP + 2 H2O <=> Hydrogenobyrinate a,c diamide + 2 Orthophosphate + 2 L-Glutamate + 2 ADP (R05224, EC 6.3.5.9). Catalysed by cobyrinic acid a,c-diamide synthase: GKE56_09835.
11) Hydrogenobyrinate a,c diamide => Cob(II)yrinate a,c diamide. Hydrogenobyrinate a,c diamide + Cobalt ion + ATP + H2O <=> Cob(II)yrinate a,c diamide + Orthophosphate + ADP + H+ (R05227, EC 6.6.1.2). Catalysed by cobaltochelatase CobN: cobN (GKE56_09790).

Cobalamin biosynthesis, cobyrinate a,c-diamide => cobalamin (module M00122, partly present):
1) Cob(II)yrinate a,c diamide => Adenosyl cobyrinate a,c diamide. 2 ATP + 2 Cob(II)yrinate a,c diamide + [Reduced NADPH---hemoprotein reductase] <=> 2 Triphosphate + 2 Adenosyl cobyrinate a,c diamide + [Oxidized NADPH---hemoprotein reductase] (R12184, EC 2.5.1.17). Catalysed by cob(I)alamin adenosyltransferase: GKE56_08450; cob(I)alamin adenosyltransferase: cobO (GKE56_09830).
2) Adenosyl cobyrinate a,c diamide => Adenosyl cobyrinate hexaamide. Adenosyl cobyrinate a,c diamide + 4 L-Glutamine + 4 ATP + 4 H2O <=> Adenosyl cobyrinate hexaamide + 4 L-Glutamate + 4 Orthophosphate + 4 ADP (R05225, EC 6.3.5.10). Catalysed by adenosylcobyric acid synthase: GKE56_09780.
3) Adenosyl cobyrinate hexaamide => Adenosyl cobinamide. ATP + Adenosyl cobyrinate hexaamide + (R)-1-Aminopropan-2-ol <=> ADP + Orthophosphate + Adenosyl cobinamide (R07302, EC 6.3.1.10). Catalysed by adenosylcobinamide-phosphate synthase: cobD (GKE56_09865).
4) Adenosyl cobinamide => Adenosyl cobinamide phosphate. Adenosyl cobinamide + ATP <=> Adenosyl cobinamide phosphate + ADP (R05221, EC 2.7.1.156). Catalysed by adenosylcobinamide kinase / adenosylcobinamide-phosphate guanylyltransferase: cobU (GKE56_09860). Alternatively: Adenosyl cobinamide + GTP <=> Adenosyl cobinamide phosphate + GDP (R06558, EC 2.7.1.156). Catalysed by adenosylcobinamide kinase / adenosylcobinamide-phosphate guanylyltransferase: cobU.
- Alternative to steps 3-4: Adenosyl cobyrinate hexaamide => Adenosyl cobinamide phosphate. Adenosyl cobyrinate hexaamide + D-1-Aminopropan-2-ol O-phosphate + ATP <=> Adenosyl cobinamide phosphate + ADP + Orthophosphate (R06529, EC 6.3.1.10). Catalysed by adenosylcobinamide-phosphate synthase: cobD.
5) Adenosyl cobinamide phosphate => Adenosine-GDP-cobinamide. Adenosyl cobinamide phosphate + GTP <=> Adenosine-GDP-cobinamide + Diphosphate (R05222, EC 2.7.7.62). Catalysed by adenosylcobinamide kinase / adenosylcobinamide-phosphate guanylyltransferase: cobU.
6) New starting compound: Dimethylbenzimidazole => N1-(5-Phospho-alpha-D-ribosyl)-5,6-dimethylbenzimidazole. Nicotinate D-ribonucleotide + Dimethylbenzimidazole <=> Nicotinate + N1-(5-Phospho-alpha-D-ribosyl)-5,6-dimethylbenzimidazole + H+ (R04148, EC 2.4.2.21). Catalysed by nicotinate-nucleotide--dimethylbenzimidazole phosphoribosyltransferase: cobT (GKE56_09850).
7) N1-(5-Phospho-alpha-D-ribosyl)-5,6-dimethylbenzimidazole => alpha-Ribazole. N1-(5-Phospho-alpha-D-ribosyl)-5,6-dimethylbenzimidazole + H2O <=> alpha-Ribazole + Orthophosphate (R04594, EC 3.1.3.73). Catalysed by ribonuclease H / adenosylcobalamin/alpha-ribazole phosphatase: GKE56_02925.
8) Adenosine-GDP-cobinamide + alpha-Ribazole => Cobamide coenzyme. Reaction R05223. No gene is listed for this step.

Heme biosynthesis, plants and bacteria, glutamate => heme (module M00121, partly present):
1) L-Glutamate => L-Glutamyl-tRNA(Glu). Reaction R05578. No gene is listed for this step.
2) L-Glutamyl-tRNA(Glu) => (S)-4-Amino-5-oxopentanoate. Reaction R04109 (GKE56_11060), as in step 1 of module M00926.
3) (S)-4-Amino-5-oxopentanoate => 5-Aminolevulinate. Reaction R02272 (hemL), as in step 2 of module M00926.
4) 5-Aminolevulinate => Porphobilinogen. Reaction R00036 (hemB), as in step 3 of module M00926.
5) Porphobilinogen => Hydroxymethylbilane. Reaction R00084 (hemC), as in step 4 of module M00926.
6) Hydroxymethylbilane => Uroporphyrinogen III. Reaction R03165 (GKE56_01700, GKE56_11050), as in step 5 of module M00926.
7) Uroporphyrinogen III => Coproporphyrinogen III. Reaction R03197 (hemE), as in step 6 of module M00926.
8) Coproporphyrinogen III => Protoporphyrinogen IX. Reaction R03220 or R06895. No gene is listed for this step.
9) Protoporphyrinogen IX => Protoporphyrin. Protoporphyrinogen IX + 3 Oxygen <=> Protoporphyrin + 3 Hydrogen peroxide (R03222, EC 1.3.3.4). Catalysed by protoporphyrinogen/coproporphyrinogen III oxidase: hemG.
10) Protoporphyrin => Heme. Protoporphyrin + Fe2+ <=> Heme + 2 H+ (R00310, EC 4.98.1.1). Catalysed by protoporphyrin/coproporphyrin ferrochelatase: GKE56_06165.

Further reactions:
- Cobalt-sirohydrochlorin => Cobalt-factor III. Cobalt-sirohydrochlorin + S-Adenosyl-L-methionine <=> Cobalt-factor III + S-Adenosyl-L-homocysteine (R05808, EC 2.1.1.151). Catalysed by precorrin-2 C20-methyltransferase / precorrin-3B C17-methyltransferase: GKE56_09805.
- Cobalt-precorrin 4 => Cobalt-precorrin 5A. Cobalt-precorrin 4 + S-Adenosyl-L-methionine <=> Cobalt-precorrin 5A + S-Adenosyl-L-homocysteine (R05810, EC 2.1.1.271). Catalysed by precorrin-4/cobalt-precorrin-4 C11-methyltransferase: cobM.
- Cobalt-precorrin 6 => Cobalt-dihydro-precorrin 6. Cobalt-precorrin 6 + NADH + H+ <=> Cobalt-dihydro-precorrin 6 + NAD+ (R05812, EC 1.3.1.106). Catalysed by precorrin-6A/cobalt-precorrin-6A reductase: GKE56_09870.
- Cobalt-dihydro-precorrin 6 => Cobalt-precorrin 7. Cobalt-dihydro-precorrin 6 + S-Adenosyl-L-methionine <=> Cobalt-precorrin 7 + S-Adenosyl-L-homocysteine + CO2 (R07774, EC 2.1.1.196). Catalysed by precorrin-6B C5,15-methyltransferase / cobalt-precorrin-6B C5,C15-methyltransferase: cbiE.
- Cobalt-precorrin 7 => Cobalt-precorrin 8. Cobalt-precorrin 7 + S-Adenosyl-L-methionine <=> Cobalt-precorrin 8 + S-Adenosyl-L-homocysteine (R07775, EC 2.1.1.289). Catalysed by precorrin-6B C5,15-methyltransferase / cobalt-precorrin-6B C5,C15-methyltransferase: cbiE.
- Cobalt-precorrin 8 <=> Cobyrinate (R05814, EC 5.4.99.60). Catalysed by precorrin-8X/cobalt-precorrin-8 methylmutase: GKE56_09800.
- Cobyrinate => Cob(II)yrinate a,c diamide. Cobyrinate + 2 L-Glutamine + 2 ATP + 2 H2O <=> Cob(II)yrinate a,c diamide + 2 L-Glutamate + 2 ADP + 2 Orthophosphate (R05815, EC 6.3.5.11). Catalysed by cobyrinic acid a,c-diamide synthase: GKE56_09835.
- Cob(I)yrinate a,c diamide => Adenosyl cobyrinate a,c diamide. Cob(I)yrinate a,c diamide + ATP <=> Adenosyl cobyrinate a,c diamide + Triphosphate (R05220, EC 2.5.1.17). Catalysed by cob(I)alamin adenosyltransferase: GKE56_08450; cob(I)alamin adenosyltransferase: cobO.
- Uroporphyrinogen I => Coproporphyrinogen I. Uroporphyrinogen I <=> Coproporphyrinogen I + 4 CO2 (R04972, EC 4.1.1.37). Catalysed by uroporphyrinogen decarboxylase: hemE.
- Protoporphyrin => Magnesium protoporphyrin. ATP + Protoporphyrin + Magnesium cation + H2O <=> ADP + Orthophosphate + Magnesium protoporphyrin + 2 H+ (R03877, EC 6.6.1.1). Catalysed by magnesium chelatase subunit I: GKE56_13885.
- Biliverdin => Bilirubin. Bilirubin + Oxidised coenzyme F420-(gamma-Glu)n <=> Biliverdin + Reduced coenzyme F420-(gamma-Glu)n (R12481, EC 1.3.98.-). Catalysed by F420H(2)-dependent biliverdin reductase: GKE56_07840.
- Heme => Heme O. Heme + H2O + trans,trans-Farnesyl diphosphate <=> Heme O + Diphosphate (R07411, EC 2.5.1.141). Catalysed by heme o synthase: GKE56_04090.
- Heme O => Heme A. Heme O + H2O + 2 Acceptor <=> Heme A + 2 Reduced acceptor (R07412, EC 1.17.99.9). Catalysed by heme a synthase: GKE56_04105.
- Cob(I)alamin => Cobamide coenzyme. ATP + Cob(I)alamin <=> Triphosphate + Cobamide coenzyme (R01492, EC 2.5.1.17). Catalysed by cob(I)alamin adenosyltransferase: GKE56_08450; cob(I)alamin adenosyltransferase: cobO.
- Cobinamide => Adenosyl cobinamide. ATP + Cobinamide <=> Triphosphate + Adenosyl cobinamide (R07268, EC 2.5.1.17). Catalysed by cob(I)alamin adenosyltransferase: GKE56_08450; cob(I)alamin adenosyltransferase: cobO.

Modules complete in this genome:
- Siroheme biosynthesis, glutamyl-tRNA => siroheme (M00846)
- Heme biosynthesis, bacteria, glutamyl-tRNA => coproporphyrin III => heme (M00926)
